Pathway: Viral life cycle - HIV-1 - Streptomyces ficellus
KEGG pathway sfic03250
Organism: Streptomyces ficellus (Prokaryotes > Bacteria > Actinomycetota > Streptomyces)
Genes are placed on KEGG's reference pathway by orthology. The organism may not use every step.
Class: Genetic Information Processing > Information processing in viruses

Genes:
  EIZ62_16125: peptidylprolyl isomerase [K03767; EC 5.2.1.8]
